Pyridoxal 5'-phosphate salvage in Crocosphaera watsonii WH 8501

Class: Cofactor metabolism. Proteins placed by automatic annotation (unreviewed entries).

Sub-pathway: pyridoxal 5'-phosphate from pyridoxine 5'-phosphate
Step 1 of 1: pyridoxal 5'-phosphate synthase (EC 1.4.3.5). Genes: pdxH (CwatDRAFT_3602, Q4C3B6)
  pyridoxine 5'-phosphate + O2 = pyridoxal 5'-phosphate + H2O2 [RHEA:15149]
  pyridoxamine 5'-phosphate + O2 + H2O = pyridoxal 5'-phosphate + H2O2 + NH4(+) [RHEA:15817]
